One subsystem of EMBL GEMs Prevotella saccharolytica JCM 17484, a genome-scale metabolic model of Prevotella saccharolytica JCM 17484: 7 reactions and 5 genes.
The model file names no subsystems; reactions are grouped by the subsystem or pathway that their identifiers have in BiGG, VMH, KEGG or MetaCyc, so a group may be only a fragment of its pathway.

1. 3-isopropylmalate dehydrogenase, EC 1.1.1.85
   3-Carboxy-2-hydroxy-4-methylpentanoate + Nicotinamide adenine dinucleotide => 3-Carboxy-4-methyl-2-oxopentanoate + H+ + Nicotinamide adenine dinucleotide - reduced  (cytosol)
   Genes: WP_025799700.1

2. 2-Oxo-4-methyl-3-carboxypentanoate decarboxylation, EC 1.1.1.85
   3-Carboxy-4-methyl-2-oxopentanoate + H+ => 4-Methyl-2-oxopentanoate + CO2  (cytosol)
   Genes: WP_025799700.1 (can also be spontaneous)

3. Leucine transaminase, EC 2.6.1.67
   2-Oxoglutarate + L-Leucine <=> 4-Methyl-2-oxopentanoate + L-Glutamate  (cytosol)
   Genes: WP_025799566.1

4. Valine transaminase, EC 2.6.1.6
   2-Oxoglutarate + L-Valine <=> 3-Methyl-2-oxobutanoate + L-Glutamate  (cytosol)
   Genes: WP_025799566.1

5. 2-isopropylmalate synthase, EC 2.3.3.13
   3-Methyl-2-oxobutanoate + Acetyl-CoA + H2O => 3-Carboxy-3-hydroxy-4-methylpentanoate + Coenzyme A + H+  (cytosol)
   Genes: WP_025799694.1

6. 2-isopropylmalate hydratase, EC 4.2.1.33
   2-Isopropylmaleate + H2O <=> 3-Carboxy-3-hydroxy-4-methylpentanoate  (cytosol)
   Genes: WP_025799696.1 or (WP_025799696.1 and WP_025799698.1)

7. 3-isopropylmalate dehydratase, EC 4.2.1.33
   3-Carboxy-2-hydroxy-4-methylpentanoate <=> 2-Isopropylmaleate + H2O  (cytosol)
   Genes: WP_025799696.1 or (WP_025799696.1 and WP_025799698.1)

Genes: WP_025799700.1, WP_025799696.1, WP_025799698.1, WP_025799694.1, WP_025799566.1

Subsystem: Valine, leucine, and isoleucine metabolism